Pathway: Aminobenzoate degradation - Methanimicrococcus hongohii
KEGG pathway mehf00627
Organism: Methanimicrococcus hongohii (Prokaryotes > Archaea > Methanobacteriota > Methanimicrococcus)
Projected from a reference pathway through KEGG orthologs, so not all of it need apply to this organism.
Only part of this genome's gene assignments is listed here.
Class: Metabolism > Xenobiotics biodegradation and metabolism

[Reactions]
- Phenol => 4-Hydroxybenzoate. 4-Hydroxybenzoate <=> Phenol + CO2 (R01238, EC 4.1.1.61). Catalysed by flavin prenyltransferase: ubiX (MmiHf6_09790).
